Glycolysis in Xylaria multiplex

Class: Carbohydrate degradation. Proteins placed by automatic annotation (unreviewed entries).

Sub-pathway: D-glyceraldehyde 3-phosphate and glycerone phosphate from D-glucose
Step 1 of 4: hexokinase (EC 2.7.1.1). Genes: GQX73_g8804 (A0A7C8MHK1)
  a D-hexose + ATP = a D-hexose 6-phosphate + ADP + H(+) [RHEA:22740]
  D-fructose + ATP = D-fructose 6-phosphate + ADP + H(+) [RHEA:16125]
Step 2 of 4: glucose-6-phosphate isomerase (EC 5.3.1.9). Genes: pgi (GQX73_g6301, A0A7C8IV84)
  alpha-D-glucose 6-phosphate = beta-D-fructose 6-phosphate [RHEA:11816]
Step 3 of 4: 6-phosphofructokinase (EC 2.7.1.11). Genes: GQX73_g2240 (A0A7C8N259)
  beta-D-fructose 6-phosphate + ATP = beta-D-fructose 1,6-bisphosphate + ADP + H(+) [RHEA:16109]
Step 4 of 4: fructose-bisphosphate aldolase (EC 4.1.2.13). Genes: GQX73_g7496 (A0A7C8IPX0), GQX73_g882 (A0A7C8IZ02), GQX73_g9088 (A0A7C8MJZ2)
  beta-D-fructose 1,6-bisphosphate = D-glyceraldehyde 3-phosphate + dihydroxyacetone phosphate [RHEA:14729]

Sub-pathway: D-glyceraldehyde 3-phosphate from glycerone phosphate
Step 1 of 1: triose-phosphate isomerase (EC 5.3.1.1). Genes: GQX73_g7493 (A0A7C8IR12), GQX73_g6934 (A0A7C8IYE3)
  D-glyceraldehyde 3-phosphate = dihydroxyacetone phosphate [RHEA:18585]

Sub-pathway: pyruvate from D-glyceraldehyde 3-phosphate
Step 1 of 5: glyceraldehyde-3-phosphate dehydrogenase (phosphorylating) (EC 1.2.1.12); glyceraldehyde-3-phosphate dehydrogenase (NAD(P)(+)) (phosphorylating) (EC 1.2.1.59). Genes: GQX73_g6447 (A0A7C8IMN9)
  D-glyceraldehyde 3-phosphate + phosphate + NAD(+) = (2R)-3-phospho-glyceroyl phosphate + NADH + H(+) [RHEA:10300]
Step 3 of 5: phosphoglycerate mutase (2,3-diphosphoglycerate-dependent) (EC 5.4.2.11); phosphoglycerate mutase (2,3-diphosphoglycerate-independent) (EC 5.4.2.12). Genes: GQX73_g686 (A0A7C8J7P5)
  (2R)-2-phosphoglycerate = (2R)-3-phosphoglycerate [RHEA:15901]
Step 4 of 5: phosphopyruvate hydratase (EC 4.2.1.11). Genes: GQX73_g3478 (A0A7C8N9N3)
  (2R)-2-phosphoglycerate = phosphoenolpyruvate + H2O [RHEA:10164]
Step 5 of 5: pyruvate kinase (EC 2.7.1.40). Genes: GQX73_g1316 (A0A7C8ITX9)
  pyruvate + ATP = phosphoenolpyruvate + ADP + H(+) [RHEA:18157]

Not placed at a step:
Other members. Genes: GQX73_g2393 (A0A7C8ISN2), GQX73_g8000 (A0A7C8IWN6), GQX73_g7946 (A0A7C8MLV8)
